TRBV27
Organism: Homo sapiens
Evidence: text mining, prediction, high-throughput screens or automatic expansion of pathway diagrams; not curated as such by hand
Identifier: A0A0K0K1C4
Protein name: T cell receptor beta variable 27

Text-mined or predicted regulation:
1. Transcription factors without a cited paper, each regulates transcription of TRBV27: EGR1, ETS1, GATA2, TAL1 [PAZAR, DoRothEA confidence D]

Intercellular roles and location: plasma membrane, receptor